A KEGG organism pathway
Organism: Spongiibacter sp. IMCC21906 (Prokaryotes > Bacteria > other Gammaproteobacteria > Spongiibacter)
Genes are placed on KEGG's reference pathway by orthology. The organism may not use every step.

Reaction sequence 1 (genes listed for only part of it):
1. 5-Phospho-alpha-D-ribose 1-diphosphate <=> 1-(5-Phospho-D-ribosyl)-ATP. 1-(5-Phospho-D-ribosyl)-ATP + Diphosphate <=> ATP + 5-Phospho-alpha-D-ribose 1-diphosphate (R01071, EC 2.4.2.17). Catalysed by ATP phosphoribosyltransferase: IMCC21906_01189; ATP phosphoribosyltransferase regulatory subunit: IMCC21906_03071.
2. 1-(5-Phospho-D-ribosyl)-ATP => Phosphoribosyl-AMP. 1-(5-Phospho-D-ribosyl)-ATP + H2O <=> Phosphoribosyl-AMP + Diphosphate (R04035, EC 3.6.1.31). Catalysed by phosphoribosyl-ATP pyrophosphohydrolase: IMCC21906_02871.
3. Phosphoribosyl-AMP => 5-(5-Phospho-D-ribosylaminoformimino)-1-(5-phosphoribosyl)-imidazole-4-carboxamide. Phosphoribosyl-AMP + H2O <=> 5-(5-Phospho-D-ribosylaminoformimino)-1-(5-phosphoribosyl)-imidazole-4-carboxamide (R04037, EC 3.5.4.19). Catalysed by phosphoribosyl-AMP cyclohydrolase: IMCC21906_02870.
4. 5-(5-Phospho-D-ribosylaminoformimino)-1-(5-phosphoribosyl)-imidazole-4-carboxamide <=> N-(5'-Phospho-D-1'-ribulosylformimino)-5-amino-1-(5''-phospho-D-ribosyl)-4-imidazolecarboxamide (R04640, EC 5.3.1.16). Catalysed by phosphoribosylformimino-5-aminoimidazole carboxamide ribotide isomerase: IMCC21906_00820.
5. N-(5'-Phospho-D-1'-ribulosylformimino)-5-amino-1-(5''-phospho-D-ribosyl)-4-imidazolecarboxamide => D-erythro-1-(Imidazol-4-yl)glycerol 3-phosphate. N-(5'-Phospho-D-1'-ribulosylformimino)-5-amino-1-(5''-phospho-D-ribosyl)-4-imidazolecarboxamide + L-Glutamine <=> D-erythro-1-(Imidazol-4-yl)glycerol 3-phosphate + 1-(5'-Phosphoribosyl)-5-amino-4-imidazolecarboxamide + L-Glutamate (R04558, EC 4.3.2.10). Catalysed by imidazole glycerol-phosphate synthase subunit HisF: IMCC21906_00821; imidazole glycerol-phosphate synthase subunit HisH: IMCC21906_00819.
6. D-erythro-1-(Imidazol-4-yl)glycerol 3-phosphate => 3-(Imidazol-4-yl)-2-oxopropyl phosphate. D-erythro-1-(Imidazol-4-yl)glycerol 3-phosphate <=> 3-(Imidazol-4-yl)-2-oxopropyl phosphate + H2O (R03457, EC 4.2.1.19). Catalysed by imidazoleglycerol-phosphate dehydratase: IMCC21906_00818.
7. 3-(Imidazol-4-yl)-2-oxopropyl phosphate <=> L-Histidinol phosphate. L-Histidinol phosphate + 2-Oxoglutarate <=> 3-(Imidazol-4-yl)-2-oxopropyl phosphate + L-Glutamate (R03243, EC 2.6.1.9). Catalysed by histidinol-phosphate aminotransferase: IMCC21906_02399, IMCC21906_01191.
8. L-Histidinol phosphate => L-Histidinol. Reaction R03013. No gene is listed for this step.
9. L-Histidinol => L-Histidinal. L-Histidinol + NAD+ <=> L-Histidinal + NADH + H+ (R03012, EC 1.1.1.23). Catalysed by histidinol dehydrogenase: IMCC21906_01190.
10. L-Histidinal => L-Histidine. L-Histidinal + H2O + NAD+ <=> L-Histidine + NADH + H+ (R01163, EC 1.1.1.23). Catalysed by histidinol dehydrogenase: IMCC21906_01190.

Further reactions:
  L-Histidine => Hercynine. L-Histidine + 3 S-Adenosyl-L-methionine + H+ <=> Hercynine + 3 S-Adenosyl-L-homocysteine (R01169, EC 2.1.1.44). Catalysed by L-histidine Nalpha-methyltransferase: IMCC21906_00458.
  Imidazole-4-acetaldehyde => Imidazole-4-acetate. Imidazole-4-acetaldehyde + NAD+ + H2O <=> Imidazole-4-acetate + NADH + H+ (R04065, EC 1.2.1.3). Catalysed by aldehyde dehydrogenase (NAD+): IMCC21906_02563.

Compounds on the reference map, across all species:
L-Glutamate; 2-Oxoglutarate; L-Aspartate; 5-Phospho-alpha-D-ribose 1-diphosphate; L-Histidine; Carnosine; Histamine; N-Formimino-L-glutamate; Urocanate; L-Histidinol; N-Formyl-L-aspartate; N-Formyl-L-glutamate; L-Histidinol phosphate; N(pi)-Methyl-L-histidine; beta-Alanyl-N(pi)-methyl-L-histidine; 3-(Imidazol-4-yl)-2-oxopropyl phosphate; L-Histidinal; 1-(5-Phospho-D-ribosyl)-ATP; Phosphoribosyl-AMP; Imidazole-4-acetate; Imidazol-5-yl-pyruvate; N-Formimino-L-aspartate; 4-Imidazolone-5-propanoate; 1-(5-Phosphoribosyl)imidazole-4-acetate; D-erythro-1-(Imidazol-4-yl)glycerol 3-phosphate; 1-(5'-Phosphoribosyl)-5-amino-4-imidazolecarboxamide; 5-(5-Phospho-D-ribosylaminoformimino)-1-(5-phosphoribosyl)-imidazole-4-carboxamide; N-(5'-Phospho-D-1'-ribulosylformimino)-5-amino-1-(5''-phospho-D-ribosyl)-4-imidazolecarboxamide; N-Methylhistamine; Imidazole-4-acetaldehyde; (1-Ribosylimidazole)-4-acetate; 4-Imidazolone-5-acetate; 4-(beta-Acetylaminoethyl)imidazole; Hydantoin-5-propionate; Imidazole lactate; Ergothioneine; Thiourocanic acid; 4-Oxoglutaramate; Hercynine; Methylimidazole acetaldehyde; Methylimidazoleacetic acid; N-Carbamyl-L-glutamate; Isoglutamine; Formylisoglutamine; Dihydrourocanate; S-(Hercyn-2-yl)-L-cysteine S-oxide; gamma-L-Glutamyl-S-(hercyn-2-yl)-L-cysteine S-oxide

This pathway is Histidine metabolism - Spongiibacter sp. IMCC21906.
KEGG pathway spoi00340
Class: Metabolism > Amino acid metabolism

Modules complete in this genome:
  Histidine biosynthesis, PRPP => histidine (M00026)

Related pathways:
  Pentose phosphate pathway; Purine metabolism; Alanine, aspartate and glutamate metabolism
